Glycine, serine, alanine, and threonine metabolism in Lactobacillus coleohominis 101 4 CHN
Subsystem of AGORA2 Lactobacillus coleohominis 101 4 CHN, a genome-scale metabolic model of Lactobacillus coleohominis 101 4 CHN, version 2.01. It holds 9 reactions and 13 genes.
Reactions are grouped by the subsystem they have in other AGORA2 strains.

1. aspartate kinase, irreversible
   L-aspartate + ATP → 4-Phospho-L-aspartate + ADP  (cytoplasm)
   Genes: 575594.3.101.peg or 575594.3.181.peg

2. aspartate-semialdehyde dehydrogenase, EC 1.2.1.11
   L-Aspartate 4-semialdehyde + NADP+ + phosphate ⇌ 4-Phospho-L-aspartate + H+ + NADPH  (cytoplasm)
   Genes: 575594.3.1429_2.peg

3. choline dehydrogenase, EC 1.1.1.-, 1.1.1.1
   Choline + NAD+ → betaine aldehyde + H+ + NADH  (cytoplasm)
   Genes: g.2455.peg.863 or g.2455.peg.207 or g.2455.peg.1711 or g.2455.peg.898 or g.2455.peg.1501

4. glycine cleavage complex, EC 2.1.2.10
   S-Aminomethyldihydrolipoylprotein + 5,6,7,8-Tetrahydrofolate → Dihydrolipolprotein + 5,10-Methylenetetrahydrofolate + Ammonium  (cytoplasm)
   Genes: g.2455.peg.100

5. Glycine Hydroxymethyltransferase, Reversible, EC 2.1.2.1
   L-serine + 5,6,7,8-Tetrahydrofolate ⇌ Glycine + H2O + 5,10-Methylenetetrahydrofolate  (cytoplasm)
   Genes: 575594.3.294.peg

6. homoserine dehydrogenase (NADH), EC 1.1.1.3
   L-homoserine + NAD+ ⇌ L-Aspartate 4-semialdehyde + H+ + NADH  (cytoplasm)
   Genes: 575594.3.1219.peg

7. homoserine dehydrogenase (NADPH), EC 1.1.1.3
   L-homoserine + NADP+ ⇌ L-Aspartate 4-semialdehyde + H+ + NADPH  (cytoplasm)
   Genes: 575594.3.1219.peg

8. homoserine kinase, EC 2.7.1.39
   ATP + L-homoserine → ADP + H+ + O-phosphonato-L-homoserine(2-)  (cytoplasm)
   Genes: 575594.3.1218_6.peg

9. Threonine Synthase, EC 4.2.3.1
   H2O + O-phosphonato-L-homoserine(2-) → phosphate + L-threonine  (cytoplasm)
   Genes: 575594.3.1220.peg

Genes: 575594.3.1429_2.peg, 575594.3.101.peg, 575594.3.181.peg, g.2455.peg.863, g.2455.peg.207, g.2455.peg.1711, g.2455.peg.898, g.2455.peg.1501, g.2455.peg.100, 575594.3.294.peg, 575594.3.1219.peg, 575594.3.1218_6.peg, 575594.3.1220.peg